Monobactam biosynthesis - Thioalkalivibrio paradoxus
KEGG pathway tti00261
Organism: Thioalkalivibrio paradoxus (Prokaryotes > Bacteria > other Gammaproteobacteria > Thioalkalivibrio)
Projected from a reference pathway through KEGG orthologs, so not all of it need apply to this organism.
Class: Metabolism > Biosynthesis of other secondary metabolites

Reactions
* L-Aspartate => 4-Phospho-L-aspartate. ATP + L-Aspartate <=> ADP + 4-Phospho-L-aspartate (R00480, EC 2.7.2.4). Catalysed by aspartate kinase: THITH_09375.
* Sulfate => Adenylyl sulfate. ATP + Sulfate <=> Diphosphate + Adenylyl sulfate (R00529, EC 2.7.7.4). Catalysed by bifunctional enzyme CysN/CysC: THITH_07335; sulfate adenylyltransferase: THITH_01400.
* Pyruvate + L-Aspartate 4-semialdehyde => (2S,4S)-4-Hydroxy-2,3,4,5-tetrahydrodipicolinate. L-Aspartate 4-semialdehyde + Pyruvate <=> (2S,4S)-4-Hydroxy-2,3,4,5-tetrahydrodipicolinate + H2O (R10147, EC 4.3.3.7). Catalysed by 4-hydroxy-tetrahydrodipicolinate synthase: THITH_02600.
* (2S,4S)-4-Hydroxy-2,3,4,5-tetrahydrodipicolinate => 2,3,4,5-Tetrahydrodipicolinate. 2,3,4,5-Tetrahydrodipicolinate + NAD+ + H2O <=> (2S,4S)-4-Hydroxy-2,3,4,5-tetrahydrodipicolinate + NADH + H+ (R04198, EC 1.17.1.8). Catalysed by 4-hydroxy-tetrahydrodipicolinate reductase: THITH_13055.
* (2S,4S)-4-Hydroxy-2,3,4,5-tetrahydrodipicolinate => 2,3,4,5-Tetrahydrodipicolinate. 2,3,4,5-Tetrahydrodipicolinate + NADP+ + H2O <=> (2S,4S)-4-Hydroxy-2,3,4,5-tetrahydrodipicolinate + NADPH + H+ (R04199, EC 1.17.1.8). Catalysed by 4-hydroxy-tetrahydrodipicolinate reductase: THITH_13055.

Other genes on the map
* THITH_10785: semialdehyde dehydrogenase [K00133; EC 1.2.1.11]
